A KEGG organism pathway
Organism: Helicobacter pylori 26695 (Prokaryotes > Bacteria > Campylobacterota > Helicobacter)
Genes are placed on KEGG's reference pathway by orthology. The organism may not use every step.

Reactions:
  Glutathione => Cys-Gly + L-Glutamate. Glutathione + H2O <=> Cys-Gly + L-Glutamate (R00494, EC 3.4.19.13). Catalysed by gamma-glutamyltranspeptidase / glutathione hydrolase: C694_05770.
  Cys-Gly => Glycine + L-Cysteine. Cys-Gly + H2O <=> L-Cysteine + Glycine (R00899, EC 3.4.11.1). Catalysed by leucyl aminopeptidase: C694_02940.
  Glutathione + L-Amino acid => (5-L-Glutamyl)-L-amino acid + Cys-Gly. Glutathione + L-Amino acid <=> Cys-Gly + (5-L-Glutamyl)-L-amino acid (R01262, EC 2.3.2.2). Catalysed by gamma-glutamyltranspeptidase / glutathione hydrolase: C694_05770.
  R-S-Glutathione => R-S-Cysteinylglycine + L-Glutamate. R-S-Glutathione + H2O <=> R-S-Cysteinylglycine + L-Glutamate (R03916, EC 2.3.2.2). Catalysed by gamma-glutamyltranspeptidase / glutathione hydrolase: C694_05770.
  R-S-Cysteinylglycine => S-Substituted L-cysteine + Glycine. R-S-Cysteinylglycine + H2O <=> S-Substituted L-cysteine + Glycine (R04951, EC 3.4.11.1). Catalysed by leucyl aminopeptidase: C694_02940.
  NADP+ => NADPH. Isocitrate + NADP+ <=> 2-Oxoglutarate + CO2 + NADPH + H+ (R00267, EC 1.1.1.42). Catalysed by isocitrate dehydrogenase: C694_00125.
  NADP+ => NADPH. beta-D-Glucose 6-phosphate + NADP+ <=> D-Glucono-1,5-lactone 6-phosphate + NADPH + H+ (R02736, EC 1.1.1.363, 1.1.1.49). Catalysed by glucose-6-phosphate 1-dehydrogenase: C694_05680.
  Putrescine => Spermidine. S-Adenosylmethioninamine + Putrescine <=> 5'-Methylthioadenosine + Spermidine (R01920, EC 2.5.1.16). Catalysed by spermidine synthase: speE (C694_04265).
  Cadaverine => Aminopropylcadaverine. S-Adenosylmethioninamine + Cadaverine <=> 5'-Methylthioadenosine + Aminopropylcadaverine (R08359, EC 2.5.1.16). Catalysed by spermidine synthase: speE.

Compounds on the reference map, across all species:
NADPH; NADP+; Acetyl-CoA; L-Glutamate; Glycine; Glutathione; Ascorbate; L-Ornithine; L-Cysteine; Glutathione disulfide; Putrescine; L-Amino acid; Spermidine; gamma-L-Glutamyl-L-cysteine; Spermine; RX; Cys-Gly; Cadaverine; 5-Oxoproline; Trypanothione; R-S-Glutathione; Trypanothione disulfide; Bis-gamma-glutamylcystine; (5-L-Glutamyl)-L-amino acid; Dehydroascorbate; S-Substituted L-cysteine; S-Substituted N-acetyl-L-cysteine; R-S-Cysteinylglycine; Glutathionylspermidine; Glutathionylspermine; Bis(glutathionyl)spermine; Bis(glutathionyl)spermine disulfide; Aminopropylcadaverine; Glutathionylaminopropylcadaverine; Homotrypanothione; Homotrypanothione disulfide; Tryparedoxin; Tryparedoxin disulfide

The pathway described above: Glutathione metabolism - Helicobacter pylori 26695
KEGG pathway heo00480
Class: Metabolism > Metabolism of other amino acids

Related pathways:
  Arginine biosynthesis; Alanine, aspartate and glutamate metabolism; Cysteine and methionine metabolism; Taurine and hypotaurine metabolism; Cyanoamino acid metabolism
